IMP biosynthesis via salvage pathway in Calorimonas adulescens

Class: Purine metabolism. Proteins placed by automatic annotation (unreviewed entries).

Sub-pathway: IMP from hypoxanthine
Step 1 of 1: hypoxanthine phosphoribosyltransferase (EC 2.4.2.8). Genes: hpt (FWJ32_08685, A0A5D8QBS2)
  IMP + diphosphate = hypoxanthine + 5-phospho-alpha-D-ribose 1-diphosphate [RHEA:17973]
  GMP + diphosphate = guanine + 5-phospho-alpha-D-ribose 1-diphosphate [RHEA:25424]
